Organism: Coffea arabica. Proteins placed by automatic annotation (unreviewed entries).

Member: 15-cis-phytoene desaturase (EC 1.3.5.5). Genes: LOC113739559 (A0A6P6X9H1), LOC113742342 (A0A6P6XG96)
  2 a plastoquinone + 15-cis-phytoene = 9,9',15-tri-cis-zeta-carotene + 2 a plastoquinol [RHEA:30287]
Member: 9,9'-di-cis-zeta-carotene desaturase (EC 1.3.5.6). Genes: LOC113727469 (A0A6P6VWE9), LOC113732666 (A0A6P6WG46)
  9,9'-di-cis-zeta-carotene + 2 a quinone = 7,7',9,9'-tetra-cis-lycopene + 2 a quinol [RHEA:30955]
Member: prolycopene isomerase (EC 5.2.1.13). Genes: LOC113693904 (A0A6P6SRC6)
  7,7',9,9'-tetra-cis-lycopene = all-trans-lycopene [RHEA:30971]

Pathway: lycopene biosynthesis (carotenoid biosynthesis) in Coffea arabica.
